Pathway: Biotin metabolism - Streptomyces profundus
KEGG pathway sprf00780
Organism: Streptomyces profundus (Prokaryotes > Bacteria > Actinomycetota > Streptomyces)
Derived from the reference map by orthology, which does not show that the pathway is active here.
Class: Metabolism > Metabolism of cofactors and vitamins

[Biotin biosynthesis, pimeloyl-ACP/CoA => biotin (module M00123, complete in this genome)]
1. Pimeloyl-[acyl-carrier protein] => 8-Amino-7-oxononanoate. Pimeloyl-[acyl-carrier protein] + L-Alanine <=> 8-Amino-7-oxononanoate + Acyl-carrier protein + CO2 (R10124, EC 2.3.1.47). Catalysed by 8-amino-7-oxononanoate synthase: K4G22_28780.
2. New starting compound: Pimeloyl-CoA => 8-Amino-7-oxononanoate. Pimeloyl-CoA + L-Alanine <=> 8-Amino-7-oxononanoate + CoA + CO2 (R03210, EC 2.3.1.47). Catalysed by 8-amino-7-oxononanoate synthase: K4G22_28780.
3. 8-Amino-7-oxononanoate => 7,8-Diaminononanoate. S-Adenosyl-L-methionine + 8-Amino-7-oxononanoate <=> S-Adenosyl-4-methylthio-2-oxobutanoate + 7,8-Diaminononanoate (R03231, EC 2.6.1.62). Catalysed by adenosylmethionine---8-amino-7-oxononanoate aminotransferase: K4G22_28770.
4. 7,8-Diaminononanoate => Dethiobiotin. ATP + 7,8-Diaminononanoate + CO2 <=> ADP + Orthophosphate + Dethiobiotin (R03182, EC 6.3.3.3). Catalysed by dethiobiotin synthetase: bioD (K4G22_28765).
5. Dethiobiotin => Biotin. Dethiobiotin + Sulfur donor + 2 S-Adenosyl-L-methionine + 2 e- + 2 H+ <=> Biotin + 2 L-Methionine + 2 5'-Deoxyadenosine (R01078, EC 2.8.1.6). Catalysed by biotin synthase: bioB (K4G22_28775).

[Pimeloyl-ACP biosynthesis, BioC-BioH pathway, malonyl-ACP => pimeloyl-ACP (module M00572, partly present)]
1. Malonyl-[acyl-carrier protein] => Malonyl-[acp] methyl ester. Reaction R09543. No gene is listed for this step.
2. Malonyl-[acp] methyl ester => 3-Ketoglutaryl-[acp] methyl ester. Malonyl-[acp] methyl ester + Malonyl-[acyl-carrier protein] <=> 3-Ketoglutaryl-[acp] methyl ester + CO2 + Acyl-carrier protein (R10115, EC 2.3.1.179). Catalysed by 3-oxoacyl-[acyl-carrier-protein] synthase II: K4G22_13495, K4G22_13505, K4G22_13530, K4G22_20425, K4G22_22755.
3. 3-Ketoglutaryl-[acp] methyl ester => 3-Hydroxyglutaryl-[acp] methyl ester. 3-Ketoglutaryl-[acp] methyl ester + NADPH + H+ <=> 3-Hydroxyglutaryl-[acp] methyl ester + NADP+ (R10116, EC 1.1.1.100). Catalysed by 3-oxoacyl-[acyl-carrier protein] reductase: K4G22_00045, fabG (K4G22_00545), K4G22_00575, fabG (K4G22_04010), K4G22_11935, fabG (K4G22_13475), fabG (K4G22_20430), K4G22_26070, K4G22_29560.
4. 3-Hydroxyglutaryl-[acp] methyl ester => Enoylglutaryl-[acp] methyl ester. 3-Hydroxyglutaryl-[acp] methyl ester <=> Enoylglutaryl-[acp] methyl ester + H2O (R10117, EC 4.2.1.59). Catalysed by 3-hydroxyacyl-[acyl-carrier-protein] dehydratase: K4G22_13480, K4G22_13520.
5. Enoylglutaryl-[acp] methyl ester => Glutaryl-[acp] methyl ester. Reaction R10118. No gene is listed for this step.
6. Glutaryl-[acp] methyl ester => 3-Ketopimeloyl-[acp] methyl ester. Glutaryl-[acp] methyl ester + Malonyl-[acyl-carrier protein] <=> 3-Ketopimeloyl-[acp] methyl ester + CO2 + Acyl-carrier protein (R10119, EC 2.3.1.179). Catalysed by 3-oxoacyl-[acyl-carrier-protein] synthase II: K4G22_13495, K4G22_13505, K4G22_13530, K4G22_20425, K4G22_22755.
7. 3-Ketopimeloyl-[acp] methyl ester => 3-Hydroxypimeloyl-[acp] methyl ester. 3-Ketopimeloyl-[acp] methyl ester + NADPH + H+ <=> 3-Hydroxypimeloyl-[acp] methyl ester + NADP+ (R10120, EC 1.1.1.100). Catalysed by 3-oxoacyl-[acyl-carrier protein] reductase: K4G22_00045, fabG, K4G22_00575, K4G22_11935, K4G22_26070, K4G22_29560.
8. 3-Hydroxypimeloyl-[acp] methyl ester => Enoylpimeloyl-[acp] methyl ester. 3-Hydroxypimeloyl-[acp] methyl ester <=> Enoylpimeloyl-[acp] methyl ester + H2O (R10121, EC 4.2.1.59). Catalysed by 3-hydroxyacyl-[acyl-carrier-protein] dehydratase: K4G22_13480, K4G22_13520.
9. Enoylpimeloyl-[acp] methyl ester => Pimeloyl-[acyl-carrier protein] methyl ester. Reaction R10122. No gene is listed for this step.
10. Pimeloyl-[acyl-carrier protein] methyl ester => Pimeloyl-[acyl-carrier protein]. Reaction R09725. No gene is listed for this step.

[Further reactions]
* 8-Amino-7-(carboxyamino)nonanoate => Dethiobiotin. 8-Amino-7-(carboxyamino)nonanoate + ATP <=> Dethiobiotin + ADP + Orthophosphate (R12934, EC 6.3.3.3). Catalysed by dethiobiotin synthetase: bioD.
* Biotin => Biotinyl-5'-AMP. ATP + Biotin <=> Diphosphate + Biotinyl-5'-AMP (R01074, EC 6.3.4.15). Catalysed by BirA family transcriptional regulator, biotin operon repressor / biotin---[acetyl-CoA-carboxylase] ligase: K4G22_09815.
* Biotinyl-5'-AMP => Holo-[carboxylase]. Biotinyl-5'-AMP + Apo-[carboxylase] <=> AMP + Holo-[carboxylase] (R05145, EC 6.3.4.15). Catalysed by BirA family transcriptional regulator, biotin operon repressor / biotin---[acetyl-CoA-carboxylase] ligase: K4G22_09815.

[Modules complete in this genome]
* Biotin biosynthesis, pimeloyl-ACP/CoA => biotin (M00123)
